MapMan bin: External stimuli response > gravity > sensing and signalling
Species: Cardamine hirsuta
Database: MapMan bin assignment (PLAZA 5.0)
Identifier: 26.3.1
Parent bin: External stimuli response > gravity
Child terms with annotated genes: External stimuli response > gravity > sensing and signalling > ubiquitin protein ligase (SGR9) (1); External stimuli response > gravity > sensing and signalling > signalling protein factor (LAZY) (5); External stimuli response > gravity > sensing and signalling > regulatory protein factor (RLD) (1); External stimuli response > gravity > sensing and signalling > transcription factor (SHR) (1); External stimuli response > gravity > sensing and signalling > transcription factor (SCR) (1); External stimuli response > gravity > sensing and signalling > ubiquitin protein ligase (WAV3) (4); External stimuli response > gravity > sensing and signalling > signalling protein factor (ARG1) (4)

External stimuli response > gravity > sensing and signalling > ubiquitin protein ligase (SGR9) (1):
CARHR210630

External stimuli response > gravity > sensing and signalling > signalling protein factor (LAZY) (5):
CARHR017990 CARHR199260 CARHR148230 CARHR065430 CARHR019710

External stimuli response > gravity > sensing and signalling > regulatory protein factor (RLD) (1):
CARHR070450

External stimuli response > gravity > sensing and signalling > transcription factor (SHR) (1):
CARHR246030

External stimuli response > gravity > sensing and signalling > transcription factor (SCR) (1):
CARHR164140

External stimuli response > gravity > sensing and signalling > ubiquitin protein ligase (WAV3) (4):
- CARHR279640
- CARHR293300
- CARHR113940
- CARHR246280

External stimuli response > gravity > sensing and signalling > signalling protein factor (ARG1) (4):
- CARHR061120
- CARHR061090
- CARHR053050
- CARHR024400
